Alanine and Aspartate Metabolism in Alkalibacterium gilvum DSM 25751
Subsystem of EMBL GEMs Alkalibacterium gilvum DSM 25751, a genome-scale metabolic model of Alkalibacterium gilvum DSM 25751. It holds 3 reactions and 3 genes.
The model file names no subsystems; reactions are grouped by the subsystem or pathway that their identifiers have in BiGG, VMH, KEGG or MetaCyc, so a group may be only a fragment of its pathway.

reaction | equation | compartment | EC | gene rule | PMID
Alanine racemase | L-Alanine ⇌ D-Alanine | cytosol | 5.1.1.1 | WP_091636354.1 | -
D-Amino acid dehydrogenase | D-Alanine + FAD + H2O → FADH2 + Ammonium + Pyruvate | cytosol | 1.4.99.1 | WP_091633129.1 | -
L-asparaginase | L-Asparagine + H2O → L-Aspartate + Ammonium | cytosol | 3.5.1.38 | WP_091636336.1 | -

Genes: WP_091636354.1, WP_091636336.1, WP_091633129.1